EMBL GEMs Actinoplanes derwentensis DSM 43941: Fatty Acid Metabolism
Organism: Actinoplanes derwentensis DSM 43941
11 reactions and 7 genes.
The model file names no subsystems; reactions are grouped by the subsystem or pathway that their identifiers have in BiGG, VMH, KEGG or MetaCyc, so a group may be only a fragment of its pathway.

1. Palmitoyl CoA desaturase  n C160CoA   n C161CoA, EC 1.14.19.1
   H+ + NADPH + O2 + Palmitoyl-CoA (n-C16:0CoA) → 2 H2O + Hexadecenoyl-CoA (n-C16:1CoA) + NADP+  (cytosol)
   Genes: WP_092540483.1

2. Stearoyl CoA desaturase  n C180CoA   n C181CoA, EC 1.14.19.1
   H+ + NADPH + O2 + Stearoyl-CoA (n-C18:0CoA) → 2 H2O + NADP+ + Octadecenoyl-CoA (n-C18:1CoA)  (cytosol)
   Genes: WP_092555075.1

3. FAO10
   ATP + 9 CoA + 7 FAD + 8 H2O + 8 NAD+ + Octadecenoate (n-C18:1) → 9 Acetyl-CoA + AMP + 7 FADH2 + 8 H+ + 8 NADH + Diphosphate  (cytosol)
   Genes: WP_092544795.1 and WP_092555414.1 and WP_092555416.1 and WP_092558280.1

4. FAO11
   ATP + 8 CoA + 6 FAD + 7 H2O + Hexadecenoate (n-C16:1) + 7 NAD+ → 8 Acetyl-CoA + AMP + 6 FADH2 + 7 H+ + 7 NADH + Diphosphate  (cytosol)
   Genes: WP_092544795.1 and WP_092555414.1 and WP_092555416.1 and WP_092558280.1

5. Fatty acid synthase  n C140, EC 2.3.1.85
   Dodecanoate (n-C12:0) + 3 H+ + Malonyl-CoA + 2 NADPH → CO2 + CoA + H2O + 2 NADP+ + Tetradecanoate (n-C14:0)  (cytosol)
   Genes: WP_092547087.1

6. Fatty acid oxidation (tetradecanoate)
   ATP + 7 CoA + 6 FAD + 6 H2O + 6 NAD+ + Tetradecanoate (n-C14:0) → 7 Acetyl-CoA + AMP + 6 FADH2 + 6 H+ + 6 NADH + Diphosphate  (cytosol)
   Genes: WP_092544795.1 and WP_092555414.1 and WP_092555416.1 and WP_092558280.1

7. PLIPA1E160, EC 3.1.1.32
   H2O + Phosphatidylethanolamine (dihexadecanoyl, n-C16:0) → 2-Acyl-sn-glycero-3-phosphoethanolamine (n-C16:0) + H+ + Hexadecanoate (n-C16:0)  (cytosol)

8. Fatty acid oxidation (n-C16:0)
   ATP + 8 CoA + 7 FAD + 7 H2O + Hexadecanoate (n-C16:0) + 7 NAD+ → 8 Acetyl-CoA + AMP + 7 FADH2 + 7 H+ + 7 NADH + Diphosphate  (cytosol)
   Genes: WP_092544795.1 and WP_092555414.1 and WP_092555416.1 and WP_092558280.1

9. PLIPA1E180, EC 3.1.1.32
   H2O + Phosphatidylethanolamine (dioctadecanoyl, n-C18:0) → 2-Acyl-sn-glycero-3-phosphoethanolamine (n-C18:0) + H+ + Octadecanoate (n-C18:0)  (cytosol)

10. Fatty acid oxidation (octadecanoate)
   ATP + 9 CoA + 8 FAD + 8 H2O + 8 NAD+ + Octadecanoate (n-C18:0) → 9 Acetyl-CoA + AMP + 8 FADH2 + 8 H+ + 8 NADH + Diphosphate  (cytosol)
   Genes: WP_092544795.1 and WP_092555414.1 and WP_092555416.1 and WP_092558280.1

11. FAS200
   3 H+ + Malonyl-CoA + 2 NADPH + Octadecanoate (n-C18:0) → CO2 + CoA + H2O + 2 NADP+ + Arachidic acid  (cytosol)

Genes: WP_092540483.1, WP_092555075.1, WP_092544795.1, WP_092555414.1, WP_092555416.1, WP_092558280.1, WP_092547087.1